Organism: Mus musculus

Inferred computationally, by protein orthology, from the curated human pathway; names of forms and residue numbers follow that pathway's proteins.

Steps (the source gives no order):

1. ABCD4:LMBRD1 transports RCbl from lysosomal lumen to cytosol (gut mucosal cells)
RCbl [lysosomal lumen] + H2O [cytosol] + ATP [cytosol] -> ADP [cytosol] + Pi [cytosol] + RCbl [cytosol]
Catalysed by: ABCD4:LMBRD1 [lysosomal membrane], ABC-type vitamin B12 transporter activity (active unit: ABCD4) (EC 7.6.2.8)
Where:
  RCbl = R-cob(III)alamin
  ABCD4:LMBRD1 = complex of LMBRD1, ABCD4
References, PMID: 27456980, 19136951, 33845046, 22922874, 4001945
Leads on, in another pathway, to: ABCC1 transports cytosolic RCbl to extracellular region

2. CBLIF binds RCbl
RCbl + CBLIF -> CBLIF:RCbl
Location: extracellular region
Catalysed by: CBLIF, cargo receptor ligand activity
Where:
  CBLIF:RCbl = complex of RCbl, CBLIF
References, PMID: 17954916

Participating genes (3): Abcd4, Cblif, Lmbrd1

Pathway: Uptake of dietary cobalamins into enterocytes
Reactome R-MMU-9758881; GO: cobalamin transport (GO:0015889)

Part of: Cobalamin (Cbl, vitamin B12) transport and metabolism

References, PMID: 33797888, 22547309, 19832808